A KEGG organism pathway
Organism: Salinimonas marina (Prokaryotes > Bacteria > other Gammaproteobacteria > Salinimonas)
Derived from the reference map by orthology, which does not show that the pathway is active here.
Only part of this genome's gene assignments is listed here.

## Reaction sequence 1 (genes listed for only part of it)
1. L-Glutamate => N-Acetyl-L-glutamate. Acetyl-CoA + L-Glutamate <=> CoA + N-Acetyl-L-glutamate (R00259, EC 2.3.1.1). Catalysed by amino-acid N-acetyltransferase: argA (IT774_15130).
2. N-Acetyl-L-glutamate => N-Acetyl-L-glutamate 5-phosphate. ATP + N-Acetyl-L-glutamate <=> ADP + N-Acetyl-L-glutamate 5-phosphate (R02649, EC 2.7.2.8). Catalysed by acetylglutamate kinase: argB (IT774_15110).
3. N-Acetyl-L-glutamate 5-phosphate => N-Acetyl-L-glutamate 5-semialdehyde. N-Acetyl-L-glutamate 5-semialdehyde + Orthophosphate + NADP+ <=> N-Acetyl-L-glutamate 5-phosphate + NADPH + H+ (R03443, EC 1.2.1.38). Catalysed by N-acetyl-gamma-glutamyl-phosphate reductase: argC (IT774_15105).
4. N-Acetyl-L-glutamate 5-semialdehyde => N-Acetylornithine. N-Acetylornithine + 2-Oxoglutarate <=> N-Acetyl-L-glutamate 5-semialdehyde + L-Glutamate (R02283, EC 2.6.1.11). Catalysed by acetylornithine/N-succinyldiaminopimelate aminotransferase: IT774_15260.
5. N-Acetylornithine => L-Ornithine. Reaction R00669 or R02282.

## Reaction sequence 2 (genes listed for only part of it)
1. Ammonia => L-Glutamine. ATP + L-Glutamate + Ammonia <=> ADP + Orthophosphate + L-Glutamine (R00253, EC 6.3.1.2). Catalysed by glutamine synthetase: glnA (IT774_03025).
2. L-Glutamine => Carbamoyl phosphate. 2 ATP + L-Glutamine + HCO3- + H2O <=> 2 ADP + Orthophosphate + L-Glutamate + Carbamoyl phosphate (R00575, EC 6.3.5.5). Catalysed by carbamoyl-phosphate synthase large subunit: carB (IT774_10645), IT774_12420; carbamoyl-phosphate synthase small subunit: carA (IT774_10650).
3. Carbamoyl phosphate => L-Citrulline. Carbamoyl phosphate + L-Ornithine <=> Orthophosphate + L-Citrulline (R01398, EC 2.1.3.3). Catalysed by ornithine carbamoyltransferase: IT774_15115.
4. L-Citrulline => N-(L-Arginino)succinate. ATP + L-Citrulline + L-Aspartate <=> AMP + Diphosphate + N-(L-Arginino)succinate (R01954, EC 6.3.4.5). Catalysed by argininosuccinate synthase: IT774_15120.
5. N-(L-Arginino)succinate => L-Arginine. Reaction R01086.
6. L-Arginine => CO2 + Ammonia. Reaction R13308.

## Further reactions
L-Glutamate <=> Ammonia. L-Glutamate + NAD+ + H2O <=> 2-Oxoglutarate + Ammonia + NADH + H+ (R00243, EC 1.4.1.2). Catalysed by glutamate dehydrogenase: IT774_08150.
L-Glutamate <=> Ammonia. L-Glutamate + NADP+ + H2O <=> 2-Oxoglutarate + Ammonia + NADPH + H+ (R00248, EC 1.4.1.4). Catalysed by glutamate dehydrogenase (NADP+): gdhA (IT774_08860).
L-Glutamine => Ammonia. L-Glutamine + H2O <=> L-Glutamate + Ammonia (R00256, EC 6.3.5.5). Catalysed by carbamoyl-phosphate synthase large subunit: carB, IT774_12420; carbamoyl-phosphate synthase small subunit: carA.
2-Oxoglutarate => L-Glutamate. L-Alanine + 2-Oxoglutarate <=> Pyruvate + L-Glutamate (R00258, EC 2.6.1.2). Catalysed by alanine-synthesizing transaminase: IT774_09240.
2-Oxoglutarate => L-Glutamate. L-Aspartate + 2-Oxoglutarate <=> Oxaloacetate + L-Glutamate (R00355, EC 2.6.1.1). Catalysed by aspartate aminotransferase: IT774_09120.

Name of this pathway: Arginine biosynthesis - Salinimonas marina
KEGG pathway smaa00220
Class: Metabolism > Amino acid metabolism
